Quorum sensing - Thermosphaera chiliense
KEGG pathway tcs02024
Organism: Thermosphaera chiliense (Prokaryotes > Archaea > Thermoproteota > Thermosphaera)
The steps and any description are KEGG's general ones. This genome's genes are matched to them by orthology.
Only part of this genome's gene assignments is listed here.
Class: Cellular Processes > Cellular community - prokaryotes

Quorum sensing (QS) is a regulatory system that allows bacteria to share information about cell density and adjust gene expression accordingly. All QS bacteria produce and release chemical signal molecules called autoinducers (AIs) that increase in concentration as a function of cell density. The most commonly studied AIs belong to one of the following three categories: acylated homoserine lactones, also referred to as AI-1, used by Gram-negative bacteria; peptide signals, used by Gram-positive bacteria; and AI-2, used by both Gram-negative and Gram-positive bacteria. QS can be divided into at least 4 steps: production of AIs by the bacterial cell; release of AIs, either actively or passively, into the surrounding environment; recognition of AIs by specific receptors; and leading to changes in gene regulation once they exceed a threshold concentration. The processes controlled by QS include virulence, competence, conjugation, antibiotic production, motility, sporulation, and biofilm formation.

[Genes]
  IMZ38_06110: ABC transporter ATP-binding protein [K02032]
  secY (IMZ38_02105): preprotein translocase subunit SecY [K03076]
  ffh (IMZ38_00160): signal recognition particle subunit SRP54 [K03106; EC 3.6.5.4]
  ftsY (IMZ38_02420): fused signal recognition particle receptor [K03110]
